Organism: Eudyptula minor. Proteins placed by automatic annotation (unreviewed entries).

Member: long-chain-acyl-CoA dehydrogenase (EC 1.3.8.8). Genes: ACADL (FQV19_0002976, A0A8J4NPL6)
  hexanoyl-CoA + oxidized [electron-transfer flavoprotein] + H(+) = (2E)-hexenoyl-CoA + reduced [electron-transfer flavoprotein] [RHEA:43464]
  oxidized [electron-transfer flavoprotein] + hexadecanoyl-CoA + H(+) = (2E)-hexadecenoyl-CoA + reduced [electron-transfer flavoprotein] [RHEA:43448]
  tetradecanoyl-CoA + oxidized [electron-transfer flavoprotein] + H(+) = (2E)-tetradecenoyl-CoA + reduced [electron-transfer flavoprotein] [RHEA:47316]
  dodecanoyl-CoA + oxidized [electron-transfer flavoprotein] + H(+) = (2E)-dodecenoyl-CoA + reduced [electron-transfer flavoprotein] [RHEA:47296]
  decanoyl-CoA + oxidized [electron-transfer flavoprotein] + H(+) = (2E)-decenoyl-CoA + reduced [electron-transfer flavoprotein] [RHEA:48176]
  octanoyl-CoA + oxidized [electron-transfer flavoprotein] + H(+) = (2E)-octenoyl-CoA + reduced [electron-transfer flavoprotein] [RHEA:48180]
  a long-chain 2,3-saturated fatty acyl-CoA + oxidized [electron-transfer flavoprotein] + H(+) = a long-chain (2E)-enoyl-CoA + reduced [electron-transfer flavoprotein] [RHEA:17721]
  eicosanoyl-CoA + oxidized [electron-transfer flavoprotein] + H(+) = (2E)-eicosenoyl-CoA + reduced [electron-transfer flavoprotein] [RHEA:47236]
  oxidized [electron-transfer flavoprotein] + (9Z)-octadecenoyl-CoA + H(+) = (2E,9Z)-octadecadienoyl-CoA + reduced [electron-transfer flavoprotein] [RHEA:47300]
  octadecanoyl-CoA + oxidized [electron-transfer flavoprotein] + H(+) = (2E)-octadecenoyl-CoA + reduced [electron-transfer flavoprotein] [RHEA:47240]
  docosanoyl-CoA + oxidized [electron-transfer flavoprotein] + H(+) = (2E)-docosenoyl-CoA + reduced [electron-transfer flavoprotein] [RHEA:47228]
  (5Z)-tetradecenoyl-CoA + oxidized [electron-transfer flavoprotein] + H(+) = (2E,5Z)-tetradecadienoyl-CoA + reduced [electron-transfer flavoprotein] [RHEA:47448]
  tetracosanoyl-CoA + oxidized [electron-transfer flavoprotein] + H(+) = (2E)-tetracosenoyl-CoA + reduced [electron-transfer flavoprotein] [RHEA:47232]

Pathway: mitochondrial fatty acid beta-oxidation (lipid metabolism) in Eudyptula minor.
